Regulon: Prupe.2G023100 targets
Species: Prunus persica
Database: PlantRegMap
Method: promoter scan with the factor's binding motif, no further support

Genes with the motif in their promoter (735):
Prupe.6G224800, Prupe.5G070000, Prupe.3G198700, Prupe.4G072300, Prupe.5G221900, Prupe.2G324100, Prupe.5G153100, Prupe.1G216000, Prupe.3G073000, Prupe.6G197300, Prupe.1G289900, Prupe.1G560900, Prupe.7G192100, Prupe.1G233900, Prupe.6G238600, Prupe.8G216900, Prupe.7G068600, Prupe.8G121900, Prupe.4G069600, Prupe.2G174700, Prupe.2G198000, Prupe.3G095700, Prupe.1G366300, Prupe.7G117100, Prupe.2G114600,
Prupe.3G198900, Prupe.5G108800, Prupe.3G000800, Prupe.5G217600, Prupe.1G552000, Prupe.5G061300, Prupe.1G463300, Prupe.1G497500, Prupe.5G013700, Prupe.5G071200, Prupe.1G012900, Prupe.5G066200, Prupe.7G005900, Prupe.1G436800, Prupe.2G161300, Prupe.2G161000, Prupe.8G068000, Prupe.1G581800, Prupe.1G572100, Prupe.2G206200, Prupe.4G286400, Prupe.7G050000, Prupe.7G259500, Prupe.7G026500, Prupe.4G119100,
Prupe.6G203000, Prupe.4G278700, Prupe.3G069900, Prupe.1G062400, Prupe.5G193500, Prupe.1G225300, Prupe.4G069900, Prupe.1G227200, Prupe.I005300, Prupe.4G118400, Prupe.6G104800, Prupe.5G234500, Prupe.1G399200, Prupe.6G216100, Prupe.8G170700, Prupe.6G103100, Prupe.3G148100, Prupe.6G350600, Prupe.1G027300, Prupe.5G047600, Prupe.4G259300, Prupe.6G305000, Prupe.1G004100, Prupe.4G239400, Prupe.8G030400,
Prupe.1G244600, Prupe.1G108600, Prupe.1G530600, Prupe.1G233100, Prupe.1G452600, Prupe.4G202500, Prupe.5G126700, Prupe.2G147100, Prupe.2G205800, Prupe.1G280600, Prupe.6G087100, Prupe.7G129700, Prupe.4G204200, Prupe.2G260700, Prupe.5G095700, Prupe.4G151700, Prupe.2G168800, Prupe.1G129200, Prupe.2G040200, Prupe.4G131900, Prupe.2G246800, Prupe.4G114600, Prupe.1G304300, Prupe.5G107200, Prupe.7G097700,
Prupe.6G024500, Prupe.7G097400, Prupe.3G285400, Prupe.8G014900, Prupe.2G114300, Prupe.1G515500, Prupe.3G010300, Prupe.8G243400, Prupe.2G211300, Prupe.5G210900, Prupe.8G063200, Prupe.3G182900, Prupe.3G005500, Prupe.1G062300, Prupe.1G414500, Prupe.1G115000, Prupe.1G427600, Prupe.7G113300, Prupe.1G491800, Prupe.8G047600, Prupe.1G272200, Prupe.2G307800, Prupe.1G394800, Prupe.7G216700, Prupe.3G131300,
Prupe.4G287800, Prupe.2G317000, Prupe.2G308700, Prupe.7G015400, Prupe.3G245000, Prupe.1G064400, Prupe.3G090000, Prupe.3G047500, Prupe.4G268800, Prupe.1G418600, Prupe.3G037900, Prupe.8G122000, Prupe.2G075500, Prupe.2G307700, Prupe.2G214800, Prupe.5G127300, Prupe.8G040300, Prupe.7G008200, Prupe.8G020100, Prupe.2G146200, Prupe.4G192900, Prupe.2G043800, Prupe.6G333300, Prupe.6G263100, Prupe.8G252600,
Prupe.3G019500, Prupe.6G319600, Prupe.1G434000, Prupe.6G026000, Prupe.5G230200, Prupe.7G010000, Prupe.3G144300, Prupe.8G209900, Prupe.8G251000, Prupe.2G311500, Prupe.3G117100, Prupe.1G250100, Prupe.2G153100, Prupe.1G298100, Prupe.1G377900, Prupe.6G331400, Prupe.7G239800, Prupe.4G162400, Prupe.1G538700, Prupe.6G031400, Prupe.4G187200, Prupe.2G318300, Prupe.7G118700, Prupe.5G236000, Prupe.2G174600,
Prupe.5G014000, Prupe.1G032800, Prupe.7G102100, Prupe.4G001200, Prupe.6G311900, Prupe.2G214700, Prupe.7G196000, Prupe.2G127300, Prupe.3G007600, Prupe.1G166800, Prupe.8G264800, Prupe.8G034600, Prupe.3G028500, Prupe.3G052700, Prupe.1G021200, Prupe.7G253400, Prupe.1G108500, Prupe.1G450100, Prupe.5G226600, Prupe.3G035500, Prupe.2G114200, Prupe.7G147100, Prupe.5G089800, Prupe.8G215200, Prupe.3G084600,
Prupe.7G037300, Prupe.6G057100, Prupe.3G026100, Prupe.6G192500, Prupe.5G107100, Prupe.1G135100, Prupe.7G140500, Prupe.7G180500, Prupe.6G248200, Prupe.1G282700, Prupe.7G087900, Prupe.5G179700, Prupe.7G048700, Prupe.5G013800, Prupe.6G093800, Prupe.6G274000, Prupe.1G350500, Prupe.2G065800, Prupe.7G245200, Prupe.1G288200, Prupe.5G007100, Prupe.4G215100, Prupe.4G064600, Prupe.4G133500, Prupe.1G551800,
Prupe.7G094500, Prupe.1G476700, Prupe.3G099700, Prupe.1G283900, Prupe.8G132100, Prupe.6G168500, Prupe.8G097400, Prupe.1G382200, Prupe.5G068700, Prupe.8G101100, Prupe.2G319300, Prupe.2G172300, Prupe.2G017500, Prupe.6G009500, Prupe.4G124500, Prupe.1G080200, Prupe.6G128400, Prupe.4G196300, Prupe.1G186500, Prupe.7G050300, Prupe.4G032600, Prupe.1G068600, Prupe.6G361900, Prupe.4G151800, Prupe.2G151800,
Prupe.1G436100, Prupe.1G388300, Prupe.2G140300, Prupe.5G224400, Prupe.1G209900, Prupe.5G223000, Prupe.1G427500, Prupe.3G203900, Prupe.2G250400, Prupe.2G219100, Prupe.7G211500, Prupe.1G130400, Prupe.6G115400, Prupe.6G285200, Prupe.7G041500, Prupe.7G189900, Prupe.3G143300, Prupe.4G034500, Prupe.1G582900, Prupe.4G094800, Prupe.6G075600, Prupe.4G017000, Prupe.5G051200, Prupe.5G066300, Prupe.8G023600,
Prupe.5G083500, Prupe.5G071300, Prupe.6G116200, Prupe.3G203300, Prupe.5G034000, Prupe.1G431700, Prupe.1G344500, Prupe.4G272300, Prupe.1G285100, Prupe.2G251100, Prupe.6G127600, Prupe.7G095200, Prupe.3G060300, Prupe.3G153600, Prupe.7G224700, Prupe.1G383500, Prupe.1G007300, Prupe.8G174000, Prupe.1G580500, Prupe.2G049900, Prupe.6G241300, Prupe.4G061800, Prupe.5G174000, Prupe.6G226600, Prupe.2G262900,
Prupe.6G051900, Prupe.6G046600, Prupe.3G133500, Prupe.2G096200, Prupe.2G108900, Prupe.1G277500, Prupe.1G408700, Prupe.4G083400, Prupe.6G203600, Prupe.1G134000, Prupe.1G080900, Prupe.1G575400, Prupe.3G299600, Prupe.3G037700, Prupe.6G082300, Prupe.6G126400, Prupe.4G069400, Prupe.7G192400, Prupe.5G127000, Prupe.2G180100, Prupe.7G098600, Prupe.1G383200, Prupe.1G280400, Prupe.3G002200, Prupe.8G200000,
Prupe.5G031200, Prupe.3G065800, Prupe.3G240200, Prupe.7G209400, Prupe.5G205600, Prupe.8G252900, Prupe.7G179700, Prupe.1G230800, Prupe.1G376900, Prupe.1G402500, Prupe.5G166000, Prupe.4G154200, Prupe.8G016200, Prupe.2G323300, Prupe.3G009000, Prupe.1G085000, Prupe.1G107800, Prupe.3G118400, Prupe.6G344000, Prupe.5G095000, Prupe.1G409800, Prupe.2G113900, Prupe.6G315000, Prupe.8G221500, Prupe.1G581700,
Prupe.1G197600, Prupe.6G024600, Prupe.5G145800, Prupe.3G305500, Prupe.5G219300, Prupe.1G402200, Prupe.3G030700, Prupe.2G184800, Prupe.5G123300, Prupe.4G038200, Prupe.1G001100, Prupe.1G425200, Prupe.3G039700, Prupe.2G046800, Prupe.2G246500, Prupe.1G496400, Prupe.3G030800, Prupe.3G180500, Prupe.1G141500, Prupe.2G174500, Prupe.1G394700, Prupe.1G395900, Prupe.2G043500, Prupe.8G025000, Prupe.1G311800,
Prupe.1G170200, Prupe.1G072900, Prupe.1G465300, Prupe.8G192400, Prupe.1G495100, Prupe.2G013300, Prupe.5G077000, Prupe.2G283800, Prupe.8G252300, Prupe.3G021800, Prupe.1G009800, Prupe.7G151100, Prupe.4G044200, Prupe.3G055300, Prupe.1G352400, Prupe.4G263800, Prupe.7G162200, Prupe.3G233500, Prupe.5G147700, Prupe.4G136300, Prupe.6G198100, Prupe.6G188700, Prupe.8G146100, Prupe.7G206200, Prupe.1G284100,
Prupe.7G156700, Prupe.2G032000, Prupe.6G270800, Prupe.1G275000, Prupe.1G044200, Prupe.1G464800, Prupe.1G359400, Prupe.6G221100, Prupe.4G181100, Prupe.2G262500, Prupe.1G296200, Prupe.7G126900, Prupe.6G338300, Prupe.1G035400, Prupe.2G022400, Prupe.1G069200, Prupe.1G234100, Prupe.3G122400, Prupe.3G137300, Prupe.1G426400, Prupe.2G080700, Prupe.2G095100, Prupe.1G067400, Prupe.6G277400, Prupe.2G267900,
Prupe.7G161300, Prupe.2G073900, Prupe.3G187700, Prupe.6G170300, Prupe.3G157100, Prupe.7G252000, Prupe.1G505500, Prupe.2G091100, Prupe.2G245300, Prupe.1G445900, Prupe.3G210100, Prupe.4G222000, Prupe.1G230400, Prupe.1G531000, Prupe.1G552400, Prupe.1G105700, Prupe.4G148100, Prupe.2G206000, Prupe.4G091600, Prupe.7G012300, Prupe.1G499900, Prupe.2G182600, Prupe.7G188400, Prupe.5G061900, Prupe.6G150500,
Prupe.8G099400, Prupe.2G061500, Prupe.2G294200, Prupe.8G229900, Prupe.5G127100, Prupe.3G203600, Prupe.5G124800, Prupe.7G267300, Prupe.1G542100, Prupe.2G010500, Prupe.8G032800, Prupe.8G085000, Prupe.1G514700, Prupe.1G102200, Prupe.4G222400, Prupe.7G162100, Prupe.3G109400, Prupe.1G415200, Prupe.1G394300, Prupe.7G156600, Prupe.8G046100, Prupe.4G149100, Prupe.3G042700, Prupe.3G045600, Prupe.7G047800,
Prupe.5G198700, Prupe.6G262600, Prupe.5G067300, Prupe.3G248500, Prupe.2G212400, Prupe.8G169300, Prupe.5G016600, Prupe.5G206700, Prupe.1G432600, Prupe.6G075400, Prupe.1G331000, Prupe.1G273700, Prupe.7G101000, Prupe.7G076100, Prupe.2G109000, Prupe.1G543800, Prupe.4G009800, Prupe.1G001500, Prupe.1G059900, Prupe.7G179300, Prupe.5G174100, Prupe.1G056700, Prupe.7G246400, Prupe.3G188200, Prupe.6G261600,
Prupe.6G309300, Prupe.2G134100, Prupe.6G266200, Prupe.1G437000, Prupe.8G261900, Prupe.3G085200, Prupe.1G263800, Prupe.8G194900, Prupe.2G222000, Prupe.4G134400, Prupe.2G301500, Prupe.8G068100, Prupe.7G151800, Prupe.3G191300, Prupe.3G246200, Prupe.1G528900, Prupe.6G102400, Prupe.3G068700, Prupe.1G539800, Prupe.3G220700, Prupe.2G171600, Prupe.3G212300, Prupe.8G236000, Prupe.3G029100, Prupe.8G002200,
Prupe.7G140400, Prupe.6G195200, Prupe.8G106800, Prupe.6G153900, Prupe.3G070300, Prupe.1G561600, Prupe.1G268300, Prupe.2G024100, Prupe.3G202300, Prupe.2G034000, Prupe.6G364100, Prupe.7G262300, Prupe.6G174800, Prupe.3G207000, Prupe.1G028700, Prupe.7G216100, Prupe.3G059900, Prupe.1G138000, Prupe.2G138500, Prupe.8G235300, Prupe.2G011700, Prupe.2G020400, Prupe.6G118300, Prupe.1G345600, Prupe.1G356000,
Prupe.1G373000, Prupe.7G205000, Prupe.3G065700, Prupe.3G049100, Prupe.7G232900, Prupe.7G070400, Prupe.1G551100, Prupe.1G133300, Prupe.1G065200, Prupe.3G284500, Prupe.7G152300, Prupe.4G148500, Prupe.5G219000, Prupe.2G139900, Prupe.3G239400, Prupe.1G564900, Prupe.3G034600, Prupe.4G064000, Prupe.1G348100, Prupe.4G250200, Prupe.7G116100, Prupe.3G252200, Prupe.6G055500, Prupe.8G271900, Prupe.1G175800,
Prupe.1G226400, Prupe.3G259300, Prupe.3G262100, Prupe.6G051700, Prupe.7G151200, Prupe.2G064700, Prupe.7G259600, Prupe.4G260100, Prupe.6G019000, Prupe.2G119700, Prupe.3G163300, Prupe.6G127700, Prupe.1G534800, Prupe.6G181300, Prupe.3G182400, Prupe.4G072200, Prupe.2G329000, Prupe.3G162300, Prupe.5G171400, Prupe.7G250800, Prupe.5G028500, Prupe.4G031100, Prupe.1G413900, Prupe.2G024200, Prupe.1G012700,
Prupe.7G018800, Prupe.6G288000, Prupe.1G022400, Prupe.2G017100, Prupe.2G200100, Prupe.7G241900, Prupe.5G089300, Prupe.2G173700, Prupe.1G298000, Prupe.1G286500, Prupe.4G276800, Prupe.3G042800, Prupe.8G143400, Prupe.5G147000, Prupe.8G083300, Prupe.5G040900, Prupe.8G099000, Prupe.2G226900, Prupe.1G217600, Prupe.4G190100, Prupe.7G095000, Prupe.2G106000, Prupe.1G384600, Prupe.4G039300, Prupe.8G052700,
Prupe.2G283900, Prupe.7G098100, Prupe.1G125300, Prupe.6G089800, Prupe.6G278000, Prupe.3G298000, Prupe.8G182600, Prupe.3G018500, Prupe.4G255700, Prupe.3G204000, Prupe.5G120800, Prupe.2G204700, Prupe.4G169300, Prupe.4G083200, Prupe.7G063500, Prupe.8G127200, Prupe.6G332000, Prupe.1G039100, Prupe.8G194100, Prupe.8G162700, Prupe.1G159400, Prupe.6G294100, Prupe.4G079700, Prupe.7G131700, Prupe.1G029900,
Prupe.3G002100, Prupe.6G159500, Prupe.8G011000, Prupe.6G322400, Prupe.1G565000, Prupe.5G049900, Prupe.7G118100, Prupe.1G141000, Prupe.1G425800, Prupe.3G030100, Prupe.4G277000, Prupe.1G288100, Prupe.5G174900, Prupe.2G252800, Prupe.1G223500, Prupe.6G160300, Prupe.5G152200, Prupe.8G151300, Prupe.1G102600, Prupe.4G275700, Prupe.3G203000, Prupe.3G212700, Prupe.8G096400, Prupe.8G072800, Prupe.5G014100,
Prupe.4G235500, Prupe.8G200100, Prupe.2G182200, Prupe.4G256400, Prupe.7G158100, Prupe.6G194700, Prupe.7G268500, Prupe.6G345500, Prupe.4G222900, Prupe.8G151400, Prupe.1G531500, Prupe.1G373600, Prupe.8G265200, Prupe.8G173100, Prupe.3G246500, Prupe.8G099300, Prupe.5G004300, Prupe.1G519100, Prupe.6G352300, Prupe.1G207700, Prupe.1G327300, Prupe.4G235300, Prupe.5G008300, Prupe.6G179300, Prupe.7G186900,
Prupe.8G004600, Prupe.5G153600, Prupe.1G395100, Prupe.3G011300, Prupe.5G048800, Prupe.3G065900, Prupe.8G006300, Prupe.8G158500, Prupe.4G180900, Prupe.8G266700, Prupe.6G358800, Prupe.3G209000, Prupe.1G247500, Prupe.4G187500, Prupe.1G408300, Prupe.1G483100, Prupe.1G121300, Prupe.2G119500, Prupe.3G226100, Prupe.3G282000, Prupe.7G200000, Prupe.5G129600, Prupe.1G311500, Prupe.7G100000, Prupe.2G210200,
Prupe.1G550300, Prupe.6G015900, Prupe.5G149700, Prupe.3G148000, Prupe.4G250800, Prupe.2G264800, Prupe.2G212700, Prupe.6G106900, Prupe.1G366900, Prupe.7G184900
